MapMan bin: Phytohormone action > signalling peptides > CRP (cysteine-rich-peptide) category > RALF/RALFL-peptide activity > receptor CrRLK1L chaperone (LLG)
Species: Setaria italica
Database: MapMan bin assignment (PLAZA 5.0)
Identifier: 11.10.2.4.3
Parent bin: Phytohormone action > signalling peptides > CRP (cysteine-rich-peptide) category > RALF/RALFL-peptide activity

Genes assigned to this bin (3):
- Seita.1G300000
- Seita.1G300100
- Seita.2G248000
